L-arabinose degradation via L-ribulose in Hymenobacter rigui

Class: Carbohydrate degradation. Proteins placed by automatic annotation (unreviewed entries).

Sub-pathway: D-xylulose 5-phosphate from L-arabinose (bacterial route)
Step 1 of 3: L-arabinose isomerase (EC 5.3.1.4). Genes: araA (EI291_06580, A0A428KUW3)
  beta-L-arabinopyranose = L-ribulose [RHEA:14821]
Step 2 of 3: ribulokinase (EC 2.7.1.16). Genes: araB (EI291_06590, A0A428KUJ4)
  L-ribulose + ATP = L-ribulose 5-phosphate + ADP + H(+) [RHEA:22072]
  D-ribulose + ATP = D-ribulose 5-phosphate + ADP + H(+) [RHEA:17601]
